Fatty acid biosynthesis in Arenaria interpres

Class: Lipid metabolism. Proteins placed by automatic annotation (unreviewed entries).

Member: 3-hydroxyacyl-[acyl-carrier-protein] dehydratase (EC 4.2.1.59); 3-oxoacyl-[acyl-carrier-protein] reductase (EC 1.1.1.100); beta-ketoacyl-[acyl-carrier-protein] synthase I (EC 2.3.1.41); [acyl-carrier-protein] S-malonyltransferase (EC 2.3.1.39); enoyl-[acyl-carrier-protein] reductase (NADPH, Re-specific) (EC 1.3.1.39); enoyl-[acyl-carrier-protein] reductase (EC 1.3.1.104); oleoyl-[acyl-carrier-protein] hydrolase (EC 3.1.2.14); [acyl-carrier-protein] S-acetyltransferase (EC 2.3.1.38). Genes: Fasn (AREINT_R14475, A0A7L0HM06)
  a (3R)-hydroxyacyl-[ACP] = a (2E)-enoyl-[ACP] + H2O [RHEA:13097]
  (3R)-hydroxydecanoyl-[ACP] = (2E)-decenoyl-[ACP] + H2O [RHEA:41860]
  a (3R)-hydroxyacyl-[ACP] + NADP(+) = a 3-oxoacyl-[ACP] + NADPH + H(+) [RHEA:17397]
  a fatty acyl-[ACP] + malonyl-[ACP] + H(+) = a 3-oxoacyl-[ACP] + holo-[ACP] + CO2 [RHEA:22836]
  holo-[ACP] + malonyl-CoA = malonyl-[ACP] + CoA [RHEA:41792]
  tetradecanoyl-[ACP] + malonyl-[ACP] + H(+) = 3-oxohexadecanoyl-[ACP] + holo-[ACP] + CO2 [RHEA:41900]
  dodecanoyl-[ACP] + malonyl-[ACP] + H(+) = 3-oxotetradecanoyl-[ACP] + holo-[ACP] + CO2 [RHEA:41884]
  octanoyl-[ACP] + malonyl-[ACP] + H(+) = 3-oxodecanoyl-[ACP] + holo-[ACP] + CO2 [RHEA:41852]
  hexanoyl-[ACP] + malonyl-[ACP] + H(+) = 3-oxooctanoyl-[ACP] + holo-[ACP] + CO2 [RHEA:41836]
  decanoyl-[ACP] + malonyl-[ACP] + H(+) = 3-oxododecanoyl-[ACP] + holo-[ACP] + CO2 [RHEA:41868]
  butanoyl-[ACP] + malonyl-[ACP] + H(+) = 3-oxohexanoyl-[ACP] + holo-[ACP] + CO2 [RHEA:41820]
  a 2,3-saturated acyl-[ACP] + NADP(+) = a (2E)-enoyl-[ACP] + NADPH + H(+) [RHEA:22564]
  (3R)-hydroxyhexadecanoyl-[ACP] = (2E)-hexadecenoyl-[ACP] + H2O [RHEA:41908]
  (3R)-hydroxydodecanoyl-[ACP] = (2E)-dodecenoyl-[ACP] + H2O [RHEA:41876]
  (3R)-hydroxyhexanoyl-[ACP] = (2E)-hexenoyl-[ACP] + H2O [RHEA:41828]
  3-oxodecanoyl-[ACP] + NADPH + H(+) = (3R)-hydroxydecanoyl-[ACP] + NADP(+) [RHEA:41856]
  (2E)-butenoyl-[ACP] + NADPH + H(+) = butanoyl-[ACP] + NADP(+) [RHEA:41812]
  3-oxohexadecanoyl-[ACP] + NADPH + H(+) = (3R)-hydroxyhexadecanoyl-[ACP] + NADP(+) [RHEA:41904]
  3-oxobutanoyl-[ACP] + NADPH + H(+) = (3R)-hydroxybutanoyl-[ACP] + NADP(+) [RHEA:41804]
  (3R)-hydroxyoctanoyl-[ACP] = (2E)-octenoyl-[ACP] + H2O [RHEA:41844]
  3-oxohexanoyl-[ACP] + NADPH + H(+) = (3R)-hydroxyhexanoyl-[ACP] + NADP(+) [RHEA:41824]
  hexadecanoyl-[ACP] + malonyl-[ACP] + H(+) = 3-oxooctadecanoyl-[ACP] + holo-[ACP] + CO2 [RHEA:41916]
  (3R)-hydroxybutanoyl-[ACP] = (2E)-butenoyl-[ACP] + H2O [RHEA:41808]
  3-oxooctanoyl-[ACP] + NADPH + H(+) = (3R)-hydroxyoctanoyl-[ACP] + NADP(+) [RHEA:41840]
  (3R)-hydroxytetradecanoyl-[ACP] = (2E)-tetradecenoyl-[ACP] + H2O [RHEA:41892]
  acetyl-[ACP] + malonyl-[ACP] + H(+) = 3-oxobutanoyl-[ACP] + holo-[ACP] + CO2 [RHEA:41800]
  3-oxotetradecanoyl-[ACP] + NADPH + H(+) = (3R)-hydroxytetradecanoyl-[ACP] + NADP(+) [RHEA:41888]
  3-oxododecanoyl-[ACP] + NADPH + H(+) = (3R)-hydroxydodecanoyl-[ACP] + NADP(+) [RHEA:41872]
  (2E)-tetradecenoyl-[ACP] + NADPH + H(+) = tetradecanoyl-[ACP] + NADP(+) [RHEA:41896]
  (2E)-octenoyl-[ACP] + NADPH + H(+) = octanoyl-[ACP] + NADP(+) [RHEA:41848]
  (3R)-hydroxyoctadecanoyl-[ACP] = (2E)-octadecenoyl-[ACP] + H2O [RHEA:41924]
  (2E)-decenoyl-[ACP] + NADPH + H(+) = decanoyl-[ACP] + NADP(+) [RHEA:41864]
  (2E)-dodecenoyl-[ACP] + NADPH + H(+) = dodecanoyl-[ACP] + NADP(+) [RHEA:41880]
  hexadecanoyl-[ACP] + H2O = hexadecanoate + holo-[ACP] + H(+) [RHEA:41932]
  holo-[ACP] + acetyl-CoA = acetyl-[ACP] + CoA [RHEA:41788]
  tetradecanoyl-[ACP] + H2O = tetradecanoate + holo-[ACP] + H(+) [RHEA:30123]
  (2E)-octadecenoyl-[ACP] + NADPH + H(+) = octadecanoyl-[ACP] + NADP(+) [RHEA:41928]
  3-oxooctadecanoyl-[ACP] + NADPH + H(+) = (3R)-hydroxyoctadecanoyl-[ACP] + NADP(+) [RHEA:41920]
  (2E)-hexenoyl-[ACP] + NADPH + H(+) = hexanoyl-[ACP] + NADP(+) [RHEA:41832]
  (2E)-hexadecenoyl-[ACP] + NADPH + H(+) = hexadecanoyl-[ACP] + NADP(+) [RHEA:41912]
Member: very-long-chain (3R)-3-hydroxyacyl-CoA dehydratase (EC 4.2.1.134). Genes: Hacd2 (AREINT_R11773, A0A7L0HAR6), Hacd4 (AREINT_R06117, A0A7L0HCB2), Hacd1 (AREINT_R06588, A0A7L0HTP5)
  a very-long-chain (3R)-3-hydroxyacyl-CoA = a very-long-chain (2E)-enoyl-CoA + H2O [RHEA:45812]
  (3R)-hydroxyhexadecanoyl-CoA = (2E)-hexadecenoyl-CoA + H2O [RHEA:39159]
